Organism: Pectinatus frisingensis MB139, genome GCF_014076555.1 (Negativicutes); 8 of 11 orthologous groups of one pathway present.

- ThiC, 4-amino-2-methyl-5-hydroxymethylpyrimidine (HMP) synthase ThiC (COG0422; EC 4.1.99.17): F8M42_RS01460 (WP_182187650.1, 440 aa)
  5-amino-1-(5-phospho-beta-D-ribosyl)imidazole + S-adenosyl-L-methionine = 4-amino-2-methyl-5-(phosphooxymethyl)pyrimidine + CO + 5'-deoxyadenosine + formate + L-methionine + 3 H(+)
- ThiD, Hydroxymethylpyrimidine/phosphomethylpyrimidine kinase (COG0351; EC 2.7.1.49;EC 2.7.4.7): F8M42_RS00535 (WP_182187494.1, 268 aa), F8M42_RS11365 (WP_182186770.1, 273 aa)
  4-amino-5-hydroxymethyl-2-methylpyrimidine + ATP = 4-amino-2-methyl-5-(phosphooxymethyl)pyrimidine + ADP + H(+); 4-amino-2-methyl-5-(phosphooxymethyl)pyrimidine + ATP = 4-amino-2-methyl-5-(diphosphooxymethyl)pyrimidine + ADP
- ThiS, Sulfur carrier protein ThiS (COG2104): F8M42_RS10435 (WP_182186531.1, 68 aa), F8M42_RS13415 (WP_182187377.1, 68 aa)
- ThiE, Thiamine monophosphate synthase (COG0352; EC 2.5.1.3): F8M42_RS03120 (WP_182187922.1, 233 aa), F8M42_RS13430 (WP_182187379.1, 220 aa)
  (1) 2-[(2R,5Z)-2-carboxy-4-methylthiazol-5(2H)-ylidene]ethyl phosphate + 4-amino-2-methyl-5-(diphosphooxymethyl)pyrimidine + 2 H(+) = thiamine phosphate + CO2 + diphosphate. (2) 2-(2-carboxy-4-methylthiazol-5-yl)ethyl phosphate + 4-amino-2-methyl-5-(diphosphooxymethyl)pyrimidine + 2 H(+) = thiamine phosphate + CO2 + diphosphate. (3) 4-methyl-5-(2-phosphooxyethyl)-thiazole + 4-amino-2-methyl-5-(diphosphooxymethyl)pyrimidine + H(+) = thiamine phosphate + diphosphate
- ThiG, Thiazole synthase ThiGH, ThiG subunit (COG2022; EC 2.8.1.10): F8M42_RS13420 (WP_196596291.1, 262 aa)
  [ThiS sulfur-carrier protein]-C-terminal-Gly-aminoethanethioate + 2-iminoacetate + 1-deoxy-D-xylulose 5-phosphate = [ThiS sulfur-carrier protein]-C-terminal Gly-Gly + 2-[(2R,5Z)-2-carboxy-4-methylthiazol-5(2H)-ylidene]ethyl phosphate + 2 H2O + H(+)
- ThiH, 2-iminoacetate synthase ThiH (COG1060; EC 4.1.99.19): F8M42_RS00600 (WP_182187504.1, 361 aa), F8M42_RS00605 (WP_182187505.1, 369 aa), F8M42_RS00610 (WP_182187506.1, 343 aa), F8M42_RS01215 (WP_182187606.1, 472 aa), F8M42_RS13425 (WP_182187378.1, 370 aa)
  L-tyrosine + S-adenosyl-L-methionine + NADPH = 2-iminoacetate + 4-methylphenol + 5'-deoxyadenosine + L-methionine + NADP(+)
- ThiM, Hydroxyethylthiazole kinase (COG2145; EC 2.7.1.50): F8M42_RS03130 (WP_182187924.1, 278 aa)
  5-(2-hydroxyethyl)-4-methylthiazole + ATP = 4-methyl-5-(2-phosphooxyethyl)-thiazole + ADP + H(+)
- ThiN, Thiamine pyrophosphokinase (COG1564; EC 2.7.6.2): F8M42_RS06385 (WP_182188501.1, 236 aa)
  thiamine + ATP = thiamine diphosphate + AMP + H(+)
Not found in this genome: ThiI (COG0301), ThiL (COG0611), ThiR (COG1992)

Pathway or system: Thiamine biosynthesis.
